A KEGG organism pathway
Organism: Micrococcus yunnanensis (Prokaryotes > Bacteria > Actinomycetota > Micrococcus)
The steps and any description are KEGG's general ones. This genome's genes are matched to them by orthology.
Only part of this genome's gene assignments is listed here.

## Reaction sequence 1
1) 5-Phospho-alpha-D-ribose 1-diphosphate + L-Glutamine => 5-Phosphoribosylamine. 5-Phosphoribosylamine + Diphosphate + L-Glutamate <=> L-Glutamine + 5-Phospho-alpha-D-ribose 1-diphosphate + H2O (R01072, EC 2.4.2.14). Catalysed by amidophosphoribosyltransferase: purF (M8233_08840).
2) 5-Phosphoribosylamine => 5'-Phosphoribosylglycinamide. ATP + 5-Phosphoribosylamine + Glycine <=> ADP + Orthophosphate + 5'-Phosphoribosylglycinamide (R04144, EC 6.3.4.13). Catalysed by phosphoribosylamine---glycine ligase: purD (M8233_08795).
3) 5'-Phosphoribosylglycinamide => 5'-Phosphoribosyl-N-formylglycinamide. 10-Formyltetrahydrofolate + 5'-Phosphoribosylglycinamide <=> Tetrahydrofolate + 5'-Phosphoribosyl-N-formylglycinamide (R04325, EC 2.1.2.2). Catalysed by phosphoribosylglycinamide formyltransferase 1: purN (M8233_02025).
4) 5'-Phosphoribosyl-N-formylglycinamide => 2-(Formamido)-N1-(5'-phosphoribosyl)acetamidine. ATP + 5'-Phosphoribosyl-N-formylglycinamide + L-Glutamine + H2O <=> ADP + Orthophosphate + 2-(Formamido)-N1-(5'-phosphoribosyl)acetamidine + L-Glutamate (R04463, EC 6.3.5.3). Catalysed by phosphoribosylformylglycinamidine synthase subunit PurS: purS (M8233_01050); phosphoribosylformylglycinamidine synthase subunit PurQ / glutaminase: purQ (M8233_01045); phosphoribosylformylglycinamidine synthase subunit PurL: purL (M8233_01040).
5) 2-(Formamido)-N1-(5'-phosphoribosyl)acetamidine => Aminoimidazole ribotide. ATP + 2-(Formamido)-N1-(5'-phosphoribosyl)acetamidine <=> ADP + Orthophosphate + Aminoimidazole ribotide (R04208, EC 6.3.3.1). Catalysed by phosphoribosylformylglycinamidine cyclo-ligase: purM (M8233_08845).
6) Aminoimidazole ribotide => 5-Carboxyamino-1-(5-phospho-D-ribosyl)imidazole. ATP + Aminoimidazole ribotide + HCO3- <=> ADP + Orthophosphate + 5-Carboxyamino-1-(5-phospho-D-ribosyl)imidazole (R07404, EC 6.3.4.18). Catalysed by 5-(carboxyamino)imidazole ribonucleotide synthase: M8233_02395.
7) 5-Carboxyamino-1-(5-phospho-D-ribosyl)imidazole <=> 1-(5-Phospho-D-ribosyl)-5-amino-4-imidazolecarboxylate (R07405, EC 5.4.99.18). Catalysed by 5-(carboxyamino)imidazole ribonucleotide mutase: purE (M8233_02390).
8) 1-(5-Phospho-D-ribosyl)-5-amino-4-imidazolecarboxylate <=> 1-(5'-Phosphoribosyl)-5-amino-4-(N-succinocarboxamide)-imidazole. ATP + 1-(5-Phospho-D-ribosyl)-5-amino-4-imidazolecarboxylate + L-Aspartate <=> ADP + Orthophosphate + 1-(5'-Phosphoribosyl)-5-amino-4-(N-succinocarboxamide)-imidazole (R04591, EC 6.3.2.6). Catalysed by phosphoribosylaminoimidazole-succinocarboxamide synthase: M8233_08790.
9) 1-(5'-Phosphoribosyl)-5-amino-4-(N-succinocarboxamide)-imidazole <=> 1-(5'-Phosphoribosyl)-5-amino-4-imidazolecarboxamide. 1-(5'-Phosphoribosyl)-5-amino-4-(N-succinocarboxamide)-imidazole <=> Fumarate + 1-(5'-Phosphoribosyl)-5-amino-4-imidazolecarboxamide (R04559, EC 4.3.2.2). Catalysed by adenylosuccinate lyase: purB (M8233_09795).
10) 1-(5'-Phosphoribosyl)-5-amino-4-imidazolecarboxamide => 1-(5'-Phosphoribosyl)-5-formamido-4-imidazolecarboxamide. 10-Formyltetrahydrofolate + 1-(5'-Phosphoribosyl)-5-amino-4-imidazolecarboxamide <=> Tetrahydrofolate + 1-(5'-Phosphoribosyl)-5-formamido-4-imidazolecarboxamide (R04560, EC 2.1.2.3). Catalysed by phosphoribosylaminoimidazolecarboxamide formyltransferase / IMP cyclohydrolase: purH (M8233_02035).
11) 1-(5'-Phosphoribosyl)-5-formamido-4-imidazolecarboxamide <=> IMP. IMP + H2O <=> 1-(5'-Phosphoribosyl)-5-formamido-4-imidazolecarboxamide (R01127, EC 3.5.4.10). Catalysed by phosphoribosylaminoimidazolecarboxamide formyltransferase / IMP cyclohydrolase: purH.

## Reaction sequence 2
1) IMP => Xanthosine 5'-phosphate. IMP + NAD+ + H2O <=> Xanthosine 5'-phosphate + NADH + H+ (R01130, EC 1.1.1.205). Catalysed by IMP dehydrogenase: M8233_07875, guaB (M8233_07880).
2) Xanthosine 5'-phosphate => GMP. ATP + Xanthosine 5'-phosphate + Ammonia <=> AMP + Diphosphate + GMP (R01230, EC 6.3.5.2). Catalysed by GMP synthase (glutamine-hydrolysing): M8233_01365, guaA (M8233_07860). Alternatively: ATP + Xanthosine 5'-phosphate + L-Glutamine + H2O <=> AMP + Diphosphate + GMP + L-Glutamate (R01231, EC 6.3.5.2). Catalysed by GMP synthase (glutamine-hydrolysing): M8233_01365, guaA.
3) GMP <=> GDP. ATP + GMP <=> ADP + GDP (R00332, EC 2.7.4.8). Catalysed by guanylate kinase: gmk (M8233_05965).
4) GDP <=> GTP. ATP + GDP <=> ADP + GTP (R00330, EC 2.7.4.6). Catalysed by nucleoside-diphosphate kinase: ndk (M8233_04705).

## Reaction sequence 3
1) IMP => N6-(1,2-Dicarboxyethyl)-AMP. GTP + IMP + L-Aspartate <=> GDP + Orthophosphate + N6-(1,2-Dicarboxyethyl)-AMP (R01135, EC 6.3.4.4). Catalysed by adenylosuccinate synthase: M8233_00870.
2) N6-(1,2-Dicarboxyethyl)-AMP => AMP. N6-(1,2-Dicarboxyethyl)-AMP <=> Fumarate + AMP (R01083, EC 4.3.2.2). Catalysed by adenylosuccinate lyase: purB.
3) AMP <=> ADP. ATP + AMP <=> 2 ADP (R00127, EC 2.7.4.3). Catalysed by adenylate kinase: M8233_08105.
4) ADP <=> ATP. ATP + NDP <=> ADP + Nucleoside triphosphate (R00331, EC 2.7.4.6). Catalysed by nucleoside-diphosphate kinase: ndk.

## Reaction sequence 4
1) ADP => dADP. dADP + Thioredoxin disulfide + H2O <=> Thioredoxin + ADP (R02017, EC 1.17.4.1). Catalysed by ribonucleoside-diphosphate reductase alpha chain: nrdE (M8233_04850); ribonucleoside-diphosphate reductase beta chain: nrdF (M8233_04855).
2) dADP <=> dATP. ATP + dADP <=> ADP + dATP (R01137, EC 2.7.4.6). Catalysed by nucleoside-diphosphate kinase: ndk.
3) New starting compound: GDP => dGDP. dGDP + Thioredoxin disulfide + H2O <=> GDP + Thioredoxin (R02019, EC 1.17.4.1). Catalysed by ribonucleoside-diphosphate reductase alpha chain: nrdE; ribonucleoside-diphosphate reductase beta chain: nrdF.
4) dGDP <=> dGTP. ATP + dGDP <=> ADP + dGTP (R01857, EC 2.7.4.6). Catalysed by nucleoside-diphosphate kinase: ndk.
5) New starting compound: CDP => dCDP. dCDP + Thioredoxin disulfide + H2O <=> Thioredoxin + CDP (R02024, EC 1.17.4.1). Catalysed by ribonucleoside-diphosphate reductase alpha chain: nrdE; ribonucleoside-diphosphate reductase beta chain: nrdF.
6) dCDP => dCTP. ATP + dCDP <=> ADP + dCTP (R02326, EC 2.7.4.6). Catalysed by nucleoside-diphosphate kinase: ndk.
7) New starting compound: UDP => dUDP. dUDP + Thioredoxin disulfide + H2O <=> Thioredoxin + UDP (R02018, EC 1.17.4.1). Catalysed by ribonucleoside-diphosphate reductase alpha chain: nrdE; ribonucleoside-diphosphate reductase beta chain: nrdF.
8) dUDP => dUTP. ATP + dUDP <=> ADP + dUTP (R02331, EC 2.7.4.6). Catalysed by nucleoside-diphosphate kinase: ndk.

## Further reactions
* Adenosine => Inosine. Adenosine + H2O <=> Inosine + Ammonia (R01560, EC 3.5.4.4). Catalysed by adenosine deaminase: M8233_02250; purine-nucleoside/S-methyl-5'-thioadenosine phosphorylase / adenosine deaminase: M8233_06505.
* Inosine <=> Hypoxanthine. Inosine + Orthophosphate <=> Hypoxanthine + alpha-D-Ribose 1-phosphate (R01863, EC 2.4.2.1). Catalysed by purine-nucleoside phosphorylase: M8233_02715; purine-nucleoside/S-methyl-5'-thioadenosine phosphorylase / adenosine deaminase: M8233_06505.
* Guanosine <=> Guanine. Guanosine + Orthophosphate <=> Guanine + alpha-D-Ribose 1-phosphate (R02147, EC 2.4.2.1). Catalysed by purine-nucleoside phosphorylase: M8233_02715; purine-nucleoside/S-methyl-5'-thioadenosine phosphorylase / adenosine deaminase: M8233_06505.
* D-Ribose 5-phosphate => 5-Phospho-alpha-D-ribose 1-diphosphate. ATP + D-Ribose 5-phosphate <=> AMP + 5-Phospho-alpha-D-ribose 1-diphosphate (R01049, EC 2.7.6.1). Catalysed by ribose-phosphate pyrophosphokinase: M8233_02505.
* 1-(5'-Phosphoribosyl)-5-amino-4-imidazolecarboxamide <=> 5-Amino-4-imidazolecarboxyamide. 1-(5'-Phosphoribosyl)-5-amino-4-imidazolecarboxamide + Diphosphate <=> 5-Amino-4-imidazolecarboxyamide + 5-Phospho-alpha-D-ribose 1-diphosphate (R04378, EC 2.4.2.7). Catalysed by adenine phosphoribosyltransferase: M8233_06665.
* Hypoxanthine => IMP. IMP + Diphosphate <=> Hypoxanthine + 5-Phospho-alpha-D-ribose 1-diphosphate (R01132, EC 2.4.2.8). Catalysed by hypoxanthine phosphoribosyltransferase: hpt (M8233_00330).
* Adenine <=> Deoxyadenosine. Deoxyadenosine + Orthophosphate <=> Adenine + 2-Deoxy-D-ribose 1-phosphate (R02557, EC 2.4.2.1). Catalysed by purine-nucleoside phosphorylase: M8233_02715.
* dAMP <=> dADP. ATP + dAMP <=> ADP + dADP (R01547, EC 2.7.4.3). Catalysed by adenylate kinase: M8233_08105.
* Deoxyadenosine => Deoxyinosine. Deoxyadenosine + H2O <=> Deoxyinosine + Ammonia (R02556, EC 3.5.4.4). Catalysed by adenosine deaminase: M8233_02250.
* Deoxyinosine <=> Hypoxanthine. Deoxyinosine + Orthophosphate <=> Hypoxanthine + 2-Deoxy-D-ribose 1-phosphate (R02748, EC 2.4.2.1). Catalysed by purine-nucleoside phosphorylase: M8233_02715.
* AMP <=> Adenine. AMP + Diphosphate <=> Adenine + 5-Phospho-alpha-D-ribose 1-diphosphate (R00190, EC 2.4.2.7). Catalysed by adenine phosphoribosyltransferase: M8233_06665.
* Inosine => Hypoxanthine. Inosine + H2O <=> Hypoxanthine + D-Ribose (R01770, EC 3.2.2.1). Catalysed by purine nucleosidase: M8233_03060.
* Adenosine => Adenine. Adenosine + H2O <=> Adenine + D-Ribose (R01245, EC 3.2.2.1). Catalysed by purine nucleosidase: M8233_03060.
* Adenosine <=> Adenine. Adenosine + Orthophosphate <=> Adenine + alpha-D-Ribose 1-phosphate (R01561, EC 2.4.2.1). Catalysed by purine-nucleoside phosphorylase: M8233_02715; purine-nucleoside/S-methyl-5'-thioadenosine phosphorylase / adenosine deaminase: M8233_06505.
* Xanthine => Xanthosine 5'-phosphate. Xanthosine 5'-phosphate + Diphosphate <=> Xanthine + 5-Phospho-alpha-D-ribose 1-diphosphate (R02142, EC 2.4.2.8). Catalysed by hypoxanthine phosphoribosyltransferase: hpt.
* Xanthosine => Xanthine. Xanthosine + H2O <=> Xanthine + D-Ribose (R02143, EC 3.2.2.1). Catalysed by purine nucleosidase: M8233_03060.
* Xanthosine <=> Xanthine. Xanthosine + Orthophosphate <=> Xanthine + alpha-D-Ribose 1-phosphate (R02297, EC 2.4.2.1). Catalysed by purine-nucleoside phosphorylase: M8233_02715.
* ADP => P1,P4-Bis(5'-adenosyl)tetraphosphate. ADP + ATP <=> Orthophosphate + P1,P4-Bis(5'-adenosyl)tetraphosphate (R00126, EC 2.7.7.53). Catalysed by ATP adenylyltransferase: M8233_04940.
* ATP => 3',5'-Cyclic AMP. ATP <=> 3',5'-Cyclic AMP + Diphosphate (R00089, EC 4.6.1.1). Catalysed by adenylate cyclase: M8233_02765.
* GMP => IMP. IMP + Ammonia + NADP+ <=> GMP + NADPH + H+ (R01134, EC 1.7.1.7). Catalysed by GMP reductase: M8233_03600.
* Guanosine => Guanine. Guanosine + H2O <=> Guanine + D-Ribose (R01677, EC 3.2.2.1). Catalysed by purine nucleosidase: M8233_03060.
* Guanine => GMP. GMP + Diphosphate <=> Guanine + 5-Phospho-alpha-D-ribose 1-diphosphate (R01229, EC 2.4.2.8). Catalysed by hypoxanthine phosphoribosyltransferase: hpt.
* dGTP => dGMP. dGTP + H2O <=> dGMP + Diphosphate (R01855, EC 3.6.1.-). Catalysed by XTP/dITP diphosphohydrolase: M8233_03920.
* dGMP <=> dGDP. ATP + dGMP <=> ADP + dGDP (R02090, EC 2.7.4.8). Catalysed by guanylate kinase: gmk.
* N6-Succino-2-amino-2'-deoxyadenylate => dZMP. N6-Succino-2-amino-2'-deoxyadenylate <=> dZMP + Fumarate (R12851, EC 4.3.2.2). Catalysed by adenylosuccinate lyase: purB.
* dZMP => dZDP. dZMP + ATP <=> dZDP + ADP (R12852, EC 2.7.4.8). Catalysed by guanylate kinase: gmk.
* dZDP => dZTP. dZDP + ATP <=> dZTP + ADP (R12853, EC 2.7.4.6). Catalysed by nucleoside-diphosphate kinase: ndk.
* Deoxyguanosine <=> Guanine. Deoxyguanosine + Orthophosphate <=> Guanine + 2-Deoxy-D-ribose 1-phosphate (R01969, EC 2.4.2.1). Catalysed by purine-nucleoside phosphorylase: M8233_02715.
* dGTP => Deoxyguanosine. dGTP + H2O <=> Deoxyguanosine + Triphosphate (R01856, EC 3.1.5.1). Catalysed by dGTPase: M8233_02885.
* GTP => Guanosine 3'-diphosphate 5'-triphosphate. ATP + GTP <=> AMP + Guanosine 3'-diphosphate 5'-triphosphate (R00429, EC 2.7.6.5). Catalysed by GTP diphosphokinase / guanosine-3',5'-bis(diphosphate) 3'-diphosphatase: M8233_06115; GTP pyrophosphokinase: M8233_10605.
* Guanosine 3'-diphosphate 5'-triphosphate <=> Guanosine 3',5'-bis(diphosphate). Guanosine 3'-diphosphate 5'-triphosphate + H2O <=> Guanosine 3',5'-bis(diphosphate) + Orthophosphate (R03409, EC 3.6.1.11, 3.6.1.40). Catalysed by exopolyphosphatase / guanosine-5'-triphosphate,3'-diphosphate pyrophosphatase: M8233_02275, M8233_08655.
* Guanosine 3',5'-bis(diphosphate) <=> GDP. Guanosine 3',5'-bis(diphosphate) + H2O <=> GDP + Diphosphate (R00336, EC 3.1.7.2). Catalysed by GTP diphosphokinase / guanosine-3',5'-bis(diphosphate) 3'-diphosphatase: M8233_06115.
* GTP => 3',5'-Cyclic GMP. GTP <=> 3',5'-Cyclic GMP + Diphosphate (R00434, EC 4.6.1.1). Catalysed by adenylate cyclase: M8233_02765.
* IDP <=> ITP. ATP + IDP <=> ADP + ITP (R00722, EC 2.7.4.6). Catalysed by nucleoside-diphosphate kinase: ndk.
* ITP => IMP. ITP + H2O <=> IMP + Diphosphate (R00720, EC 3.6.1.66). Catalysed by XTP/dITP diphosphohydrolase: M8233_03920.
* alpha-D-Ribose 1-phosphate <=> D-Ribose 5-phosphate (R01057, EC 5.4.2.2). Catalysed by phosphoglucomutase: pgm (M8233_00250).
* XTP => Xanthosine 5'-phosphate. XTP + H2O <=> Xanthosine 5'-phosphate + Diphosphate (R02720, EC 3.6.1.66). Catalysed by XTP/dITP diphosphohydrolase: M8233_03920.
* dIDP <=> dITP. ATP + dIDP <=> ADP + dITP (R03530, EC 2.7.4.6). Catalysed by nucleoside-diphosphate kinase: ndk.
* dITP => 2'-Deoxyinosine 5'-phosphate. dITP + H2O <=> 2'-Deoxyinosine 5'-phosphate + Diphosphate (R03531, EC 3.6.1.66). Catalysed by XTP/dITP diphosphohydrolase: M8233_03920.
* Sulfate => Adenylyl sulfate. ATP + Sulfate <=> Diphosphate + Adenylyl sulfate (R00529, EC 2.7.7.4). Catalysed by sulfate adenylyltransferase subunit 1: M8233_04660; sulfate adenylyltransferase subunit 2: cysD (M8233_04655).
* Adenylyl sulfate => P1,P4-Bis(5'-adenosyl)tetraphosphate. Adenylyl sulfate + ATP <=> Sulfate + P1,P4-Bis(5'-adenosyl)tetraphosphate (R01618, EC 2.7.7.53). Catalysed by ATP adenylyltransferase: M8233_04940.

The pathway described above: Purine metabolism - Micrococcus yunnanensis
KEGG pathway myu00230
Class: Metabolism > Nucleotide metabolism

## Modules complete in this genome
* De novo purine biosynthesis, PRPP + glutamine => IMP (M00048)
* Adenine ribonucleotide biosynthesis, IMP => ADP,ATP (M00049)
* Guanine ribonucleotide biosynthesis, IMP => GDP,GTP (M00050)
* Deoxyribonucleotide biosynthesis, ADP/GDP/CDP/UDP => dATP/dGTP/dCTP/dUTP (M00053)
* PRPP biosynthesis, ribose-5P => PRPP (M00005)
